Organism: Eudromia elegans. Proteins placed by automatic annotation (unreviewed entries).

Sub-pathway: pyridoxine 5'-phosphate from D-erythrose 4-phosphate
Step 3 of 5: phosphoserine transaminase (EC 2.6.1.52). Genes: Psat1 (EUDELE_R12498, A0A7K7V5U0)
  O-phospho-L-serine + 2-oxoglutarate = 3-phosphooxypyruvate + L-glutamate [RHEA:14329]

Pathway: pyridoxine 5'-phosphate biosynthesis (cofactor biosynthesis) in Eudromia elegans.
